A KEGG organism pathway
Organism: Methylosinus sporium (Prokaryotes > Bacteria > Alphaproteobacteria > Methylosinus)
Derived from the reference map by orthology, which does not show that the pathway is active here.
Only part of this genome's gene assignments is listed here.

Genes
  pnp (MSP5_002226): polyribonucleotide nucleotidyltransferase [K00962; EC 2.7.7.8]
  eno (MSP5_002192): enolase 1/2/3 [K01689; EC 4.2.1.11]
  rho (MSP5_002761): transcription termination factor Rho [K03628]
  hfq (MSP5_000856): host factor-I protein [K03666]
  dnaK (MSP5_001854): molecular chaperone DnaK [K04043]
  MSP5_002018: molecular chaperone GroEL [K04077; EC 5.6.1.7]
  MSP5_002826: DEAD/DEAH box helicase [K11927; EC 5.6.2.7]
  rnr (MSP5_000551): ribonuclease R [K12573; EC 3.1.13.1]

This pathway is RNA degradation - Methylosinus sporium.
KEGG pathway mspr03018
Class: Genetic Information Processing > Folding, sorting and degradation

The correct processing, quality control and turnover of cellular RNA molecules are critical to many aspects in the expression of genetic information. In eukaryotes, two major pathways of mRNA decay exist and both pathways are initiated by poly(A) shortening of the mRNA. In the 5' to 3' pathway, this is followed by decapping which then permits the 5' to 3' exonucleolytic degradation of transcripts. In the 3' to 5' pathway, the exosome, a large multisubunit complex, plays a key role. The exosome exists in archaeal cells, too. In bacteria, endoribonuclease E, a key enzyme involved in RNA decay and processing, organizes a protein complex called degradosome. RNase E or R interacts with the phosphate-dependent exoribonuclease polynucleotide phosphorylase, DEAD-box helicases, and additional factors in the RNA-degrading complex.
